Organism: Halogeometricum rufum. Proteins placed by automatic annotation (unreviewed entries).

Sub-pathway: 2-amino-4-hydroxy-6-hydroxymethyl-7,8-dihydropteridine diphosphate from 7,8-dihydroneopterin triphosphate
Step 3 of 4: dihydroneopterin aldolase (EC 4.1.2.25). Genes: mptD (SAMN04487947_0731, A0A1I6G8E0)
  7,8-dihydroneopterin = 6-hydroxymethyl-7,8-dihydropterin + glycolaldehyde [RHEA:10540]
Step 4 of 4: 2-amino-4-hydroxy-6-hydroxymethyldihydropteridine diphosphokinase (EC 2.7.6.3). Genes: mptE (SAMN04487947_1992, A0A1I6HEZ5)
  6-hydroxymethyl-7,8-dihydropterin + ATP = (7,8-dihydropterin-6-yl)methyl diphosphate + AMP + H(+) [RHEA:11412]

Pathway: tetrahydrofolate biosynthesis (cofactor biosynthesis) in Halogeometricum rufum.
